L-proline biosynthesis in Tortispora caseinolytica NRRL Y-17796

Class: Amino-acid biosynthesis. Proteins placed by automatic annotation (unreviewed entries).

Sub-pathway: L-glutamate 5-semialdehyde from L-glutamate
Step 2 of 2: glutamate-5-semialdehyde dehydrogenase (EC 1.2.1.41). Genes: CANCADRAFT_30095 (A0A1E4TJ54)
  L-glutamate 5-semialdehyde + phosphate + NADP(+) = L-glutamyl 5-phosphate + NADPH + H(+) [RHEA:19541]

Sub-pathway: L-glutamate 5-semialdehyde from L-ornithine
Step 1 of 1: ornithine aminotransferase (EC 2.6.1.13). Genes: CANCADRAFT_30391 (A0A1E4TK98)
  a 2-oxocarboxylate + L-ornithine = L-glutamate 5-semialdehyde + an L-alpha-amino acid [RHEA:13877]
